Galactose metabolism in Cupriavidus taiwanensis LMG 19424
Subsystem of Path2Models BMID000000140783, a genome-scale metabolic model of Cupriavidus taiwanensis LMG 19424. It holds 10 reactions and 11 genes.
The model assigns no subsystems; reactions are grouped by the KEGG pathway of their KEGG reaction, so a group may be only a fragment of its pathway. Arrows are two-way because the pipeline did not curate directions.

reaction | equation | compartment | EC | gene rule | PMID
alpha-D-Glucose 1-phosphate 1,6-phosphomutase | alpha-D-glucose 6-phosphate(2-) <=> alpha-D-glucose 1-phosphate(2-) | intracellular | 5.4.2.10, 5.4.2.2, 5.4.2.5, 5.4.2.6, 5.4.2.8 | RALTA_RS11490 [RALTA_A2364] or MetaCyc_GJNE_2359_MONOMER | -
UTP:alpha-D-glucose-1-phosphate uridylyltransferase | H(+) + diphosphate(3-) + UDP-D-glucose(2-) <=> H(+) + UTP (3-) + alpha-D-glucose 1-phosphate(2-) | intracellular | 2.7.7.9 | galU [RALTA_A2251] or MetaCyc_GJNE_1623_MONOMER or MetaCyc_GJNE_2243_MONOMER | -
UDP-glucose:alpha-D-galactose-1-phosphate uridylyltransferase | alpha-D-galactose 1-phosphate(2-) + UDP-D-glucose(2-) <=> alpha-D-glucose 1-phosphate(2-) + UDP-alpha-D-galactose | intracellular | 2.7.7.12 | - | -
UDP-glucose 4-epimerase | UDP-D-glucose(2-) <=> UDP-alpha-D-galactose | intracellular | 5.1.3.2 | galE [RALTA_B0236] or MetaCyc_GJNE_3455_MONOMER or MetaCyc_GJNE_3855_MONOMER | -
UDP-D-galactopyranose furanomutase | UDP-alpha-D-galactose <=> UDP-alpha-D-galactofuranose | intracellular | 5.4.99.9 | - | -
ATP:alpha-D-glucose 6-phosphotransferase | H(+) + alpha-D-glucose 6-phosphate(2-) + ADP <=> ATP + alpha-D-glucose | intracellular | 2.7.1.1, 2.7.1.2 | glk [RALTA_B2294] | -
alpha-D-Glucose 6-phosphate phosphohydrolase | H2O + alpha-D-glucose 6-phosphate(2-) <=> phosphate + alpha-D-glucose | intracellular | 3.1.3.9 | glk [RALTA_B2294] | -
D-Galactonate hydro-lyase | D-galactonate <=> 2-dehydro-3-deoxy-D-galactonate + H2O | intracellular | 4.2.1.6 | RALTA_RS05910 [RALTA_A1235] or MetaCyc_GJNE_1221_MONOMER | -
ATP:2-dehydro-3-deoxy-galactonokinase | H(+) + ADP + 6-phosphonato-2-dehydro-3-deoxy-D-galactate(3-) <=> 2-dehydro-3-deoxy-D-galactonate + ATP | intracellular | 2.7.1.58 | - | -
2-dehydro-3-deoxy-D-galactonate-6-phosphate D-glyceraldehyde-3-phosphate-lyase (pyruvate-forming) | pyruvate + D-glyceraldehyde 3-phosphate <=> 6-phosphonato-2-dehydro-3-deoxy-D-galactate(3-) | intracellular | 4.1.2.21 | - | -